Organism: Alteraurantiacibacter buctensis. Proteins placed by automatic annotation (unreviewed entries).

Other members. Genes: GRI99_06955 (A0A844YWP0)

Pathway: protein glycosylation (protein modification) in Alteraurantiacibacter buctensis.
